Histidine metabolism - Imperialibacter sp. tig00000051
KEGG pathway imp00340
Organism: Imperialibacter sp. tig00000051 (Prokaryotes > Bacteria > Bacteroidota > Imperialibacter)
The steps and any description are KEGG's general ones. This genome's genes are matched to them by orthology.
Only part of this genome's gene assignments is listed here.
Class: Metabolism > Amino acid metabolism

[Histidine biosynthesis, PRPP => histidine (module M00026, complete in this genome)]
(1) 5-Phospho-alpha-D-ribose 1-diphosphate <=> 1-(5-Phospho-D-ribosyl)-ATP. 1-(5-Phospho-D-ribosyl)-ATP + Diphosphate <=> ATP + 5-Phospho-alpha-D-ribose 1-diphosphate (R01071, EC 2.4.2.17). Catalysed by ATP phosphoribosyltransferase: hisG (ACMVP2_19365).
(2) 1-(5-Phospho-D-ribosyl)-ATP => Phosphoribosyl-AMP. 1-(5-Phospho-D-ribosyl)-ATP + H2O <=> Phosphoribosyl-AMP + Diphosphate (R04035, EC 3.6.1.31). Catalysed by phosphoribosyl-AMP cyclohydrolase / phosphoribosyl-ATP pyrophosphohydrolase: hisIE (ACMVP2_19325).
(3) Phosphoribosyl-AMP => 5-(5-Phospho-D-ribosylaminoformimino)-1-(5-phosphoribosyl)-imidazole-4-carboxamide. Phosphoribosyl-AMP + H2O <=> 5-(5-Phospho-D-ribosylaminoformimino)-1-(5-phosphoribosyl)-imidazole-4-carboxamide (R04037, EC 3.5.4.19). Catalysed by phosphoribosyl-AMP cyclohydrolase / phosphoribosyl-ATP pyrophosphohydrolase: hisIE.
(4) 5-(5-Phospho-D-ribosylaminoformimino)-1-(5-phosphoribosyl)-imidazole-4-carboxamide => N-(5'-Phospho-D-1'-ribulosylformimino)-5-amino-1-(5''-phospho-D-ribosyl)-4-imidazolecarboxamide. Reaction R04640.
(5) N-(5'-Phospho-D-1'-ribulosylformimino)-5-amino-1-(5''-phospho-D-ribosyl)-4-imidazolecarboxamide => D-erythro-1-(Imidazol-4-yl)glycerol 3-phosphate. N-(5'-Phospho-D-1'-ribulosylformimino)-5-amino-1-(5''-phospho-D-ribosyl)-4-imidazolecarboxamide + L-Glutamine <=> D-erythro-1-(Imidazol-4-yl)glycerol 3-phosphate + 1-(5'-Phosphoribosyl)-5-amino-4-imidazolecarboxamide + L-Glutamate (R04558, EC 4.3.2.10). Catalysed by imidazole glycerol-phosphate synthase subunit HisF: hisF (ACMVP2_19320); imidazole glycerol-phosphate synthase subunit HisH: hisH (ACMVP2_19305).
(6) D-erythro-1-(Imidazol-4-yl)glycerol 3-phosphate => 3-(Imidazol-4-yl)-2-oxopropyl phosphate. D-erythro-1-(Imidazol-4-yl)glycerol 3-phosphate <=> 3-(Imidazol-4-yl)-2-oxopropyl phosphate + H2O (R03457, EC 4.2.1.19). Catalysed by imidazoleglycerol-phosphate dehydratase / histidinol-phosphatase: hisB (ACMVP2_19380), hisB (ACMVP2_19395).
(7) 3-(Imidazol-4-yl)-2-oxopropyl phosphate <=> L-Histidinol phosphate. Reaction R03243.
(8) L-Histidinol phosphate => L-Histidinol. L-Histidinol phosphate + H2O <=> L-Histidinol + Orthophosphate (R03013, EC 3.1.3.15). Catalysed by imidazoleglycerol-phosphate dehydratase / histidinol-phosphatase: hisB.
(9) L-Histidinol => L-Histidinal. L-Histidinol + NAD+ <=> L-Histidinal + NADH + H+ (R03012, EC 1.1.1.23). Catalysed by histidinol dehydrogenase: hisD (ACMVP2_19370).
(10) L-Histidinal => L-Histidine. L-Histidinal + H2O + NAD+ <=> L-Histidine + NADH + H+ (R01163, EC 1.1.1.23). Catalysed by histidinol dehydrogenase: hisD.

[Histidine degradation, histidine => N-formiminoglutamate => glutamate (module M00045, complete in this genome)]
(1) L-Histidine => Urocanate. L-Histidine <=> Urocanate + Ammonia (R01168, EC 4.3.1.3). Catalysed by histidine ammonia-lyase: hutH (ACMVP2_05440).
(2) Urocanate => 4-Imidazolone-5-propanoate. 4-Imidazolone-5-propanoate <=> Urocanate + H2O (R02914, EC 4.2.1.49). Catalysed by urocanate hydratase: hutU (ACMVP2_05435).
(3) 4-Imidazolone-5-propanoate => N-Formimino-L-glutamate. 4-Imidazolone-5-propanoate + H2O <=> N-Formimino-L-glutamate (R02288, EC 3.5.2.7). Catalysed by imidazolonepropionase: hutI (ACMVP2_05430).
(4) N-Formimino-L-glutamate => N-Formyl-L-glutamate. Reaction R02286.
(5) N-Formyl-L-glutamate => L-Glutamate. Reaction R00525.
* Alternative to steps 4-5: N-Formimino-L-glutamate => L-Glutamate. N-Formimino-L-glutamate + H2O <=> L-Glutamate + Formamide (R02285, EC 3.5.3.8). Catalysed by formiminoglutamase: hutG (ACMVP2_05425).

[Further reactions]
* L-Histidine => Hercynine. L-Histidine + 3 S-Adenosyl-L-methionine + H+ <=> Hercynine + 3 S-Adenosyl-L-homocysteine (R01169, EC 2.1.1.44). Catalysed by L-histidine Nalpha-methyltransferase: ACMVP2_07015.

[Modules complete in this genome]
* Histidine biosynthesis, PRPP => histidine (M00026)
* Histidine degradation, histidine => N-formiminoglutamate => glutamate (M00045)
